Organism: Brassica rapa
Source: PlantRegMap

Genes with the motif in their promoter (1142):
LOC103837095, LOC103840304, LOC103850908, LOC103839456, LOC103858862, LOC103853487, LOC103848249, LOC103844592, LOC103853464, LOC103846922, LOC103858563, LOC103835844, LOC103842908, LOC103843240, LOC103847604, LOC103866451, LOC103847389, LOC103857193, LOC103865420, LOC103852677, LOC103869710, LOC103838237, LOC103861758, LOC103843761, LOC103854932,
LOC103871157, LOC103854904, LOC103835044, LOC103841941, LOC103864194, LOC103827900, LOC103832562, LOC103832723, LOC103846676, LOC103872374, LOC103873597, LOC103859209, LOC103859690, LOC103833002, LOC103866753, LOC103859555, LOC103865707, LOC103829262, LOC103841409, LOC103833543, LOC103854120, LOC103834053, LOC103833598, LOC103866102, LOC103836850,
LOC103867059, LOC103873582, LOC103844669, LOC103858658, LOC103854537, LOC103864830, LOC103867950, LOC103831232, LOC103848964, LOC103860137, LOC103857939, LOC103841290, LOC103863312, LOC103850879, LOC103846182, LOC103851820, LOC103854012, LOC103846471, LOC103829583, LOC103843556, LOC103850247, LOC103872042, LOC103830571, LOC103855884, LOC103872035,
LOC103871493, LOC103868771, LOC103866231, LOC103858887, LOC103852748, LOC103831895, LOC103858183, LOC103830352, LOC103852025, LOC103867159, LOC103838101, LOC103873253, LOC103834091, LOC103831910, LOC103835331, LOC103846411, LOC103836423, LOC103857257, LOC103857073, LOC103859772, LOC103873385, LOC103846050, LOC103861435, LOC103874770, LOC103871040,
LOC103831555, LOC103872348, LOC103846143, LOC103868546, LOC103842470, LOC103833242, LOC103865146, LOC103852452, LOC103858751, LOC103864004, LOC103870316, LOC103840666, LOC103829784, LOC103854381, LOC103835279, LOC103837122, LOC103850750, LOC103869125, LOC103861739, LOC103851497, LOC103837305, LOC103832197, LOC103867583, LOC103841199, LOC103860481,
LOC103865792, LOC103848755, LOC103847455, LOC103874009, LOC103844583, LOC103830243, LOC103851564, LOC103870114, LOC103828977, LOC103866815, LOC103859431, LOC103867989, LOC103851934, LOC103861314, LOC103860703, LOC103835981, LOC103870261, LOC103830954, LOC103848916, LOC103839608, LOC103836089, LOC103862838, LOC103829855, LOC103832861, LOC103873685,
LOC103863880, LOC103867904, LOC103834051, LOC103848856, LOC103849086, LOC103853103, LOC103835159, LOC103846324, LOC103833100, LOC103875265, LOC103833314, LOC103868838, LOC103857090, LOC103867536, LOC103841175, LOC103831557, LOC103868405, LOC103873204, LOC103855737, LOC103838983, LOC103865281, LOC103866314, LOC103866332, LOC103830120, LOC103860094,
LOC103840631, LOC103829579, LOC103858681, LOC103851115, LOC103842351, LOC103863872, LOC103828961, LOC103845896, LOC103849761, LOC103863289, LOC103828900, LOC103860996, LOC103846605, LOC103838646, LOC103832459, LOC103850342, LOC103861973, LOC103850115, LOC103844111, LOC103859683, LOC103855644, LOC103841767, LOC103850304, LOC103834992, LOC103829020,
LOC103844854, LOC103860110, LOC103872480, LOC103872566, LOC103856616, LOC103837012, LOC103859774, LOC103837163, LOC103861434, LOC103839321, LOC103834508, LOC103830436, LOC103860109, LOC103852224, LOC103841301, LOC103855985, LOC103832725, LOC103843462, LOC103854172, LOC103842925, LOC103874556, LOC103829494, LOC103849417, LOC103838715, LOC103872000,
LOC103857611, LOC103866191, LOC103861829, LOC103861046, LOC103870827, LOC103864073, LOC103856805, LOC103870363, LOC103847641, LOC103859850, LOC103833196, LOC103844388, LOC103851516, LOC103843189, LOC103853633, TRNAS-AGA, LOC103837914, LOC103874676, LOC103858009, LOC103848881, TRNAK-CUU, LOC103827767, LOC103864602, LOC103856808, LOC103860101,
LOC103863379, LOC103830278, LOC103868063, LOC103864966, LOC103835528, LOC103843245, LOC103858368, LOC103844690, LOC103857914, LOC103860566, LOC103861787, LOC103870423, LOC103829983, LOC103846622, LOC103870203, LOC103865822, LOC103840422, LOC103838022, LOC103867820, LOC103833890, LOC103829505, LOC103830271, LOC103843962, LOC103835649, LOC103843206,
LOC103868473, LOC103866237, LOC103866317, TRNAN-GUU, LOC103845070, LOC103863031, LOC103829128, LOC103872224, LOC103852421, LOC103847724, LOC103865279, LOC103858903, LOC103852029, LOC103833628, LOC103841553, LOC103835477, LOC103829112, LOC103837917, LOC103868782, LOC103860026, LOC103858860, LOC103867464, LOC103851041, LOC103833885, LOC103828084,
LOC103828136, LOC103861808, LOC103839182, LOC103851574, LOC103841735, LOC103829909, LOC103844208, LOC103833294, LOC103875264, LOC103847607, LOC103844798, LOC103860530, LOC103842865, LOC103829921, LOC103855027, LOC103837682, LOC103865029, LOC103859224, LOC103844112, LOC103869513, LOC103865584, LOC103875199, LOC103839976, LOC103833658, LOC103859298,
LOC103835916, LOC103836326, LOC103860750, LOC103864426, LOC103873914, LOC103857487, TRNAS-GCU, LOC103831187, LOC103840632, LOC103857881, LOC103829871, LOC103861667, LOC103831901, TRNAD-GUC, LOC103832153, LOC103838330, LOC103844670, LOC103872175, LOC103851607, LOC103862711, LOC103843037, LOC103856907, LOC103854023, LOC103837383, LOC103866534,
LOC103860043, LOC103838823, LOC103828367, LOC103844981, LOC103867773, LOC103866204, LOC103870018, LOC103829377, LOC103842740, LOC103857384, LOC103831892, LOC103869391, LOC103828930, LOC103852010, LOC103849023, LOC103858176, LOC103847213, LOC103862849, LOC103860478, LOC103848315, LOC103847415, LOC103845660, LOC103837182, LOC103832184, LOC103873217,
LOC103860066, LOC103844049, LOC103830463, LOC103872198, LOC103862749, LOC103865251, LOC103829554, LOC103831670, LOC103870683, LOC103831611, LOC103853559, LOC103830860, LOC103832494, LOC103835206, LOC103853930, LOC103873129, LOC103848419, LOC103850658, LOC103866885, LOC103862449, TRNAR-ACG, LOC103861482, LOC103867576, LOC103867460, LOC103871392,
LOC103827607, LOC103859175, LOC103844958, LOC103851032, LOC103840842, LOC103864449, LOC103838747, LOC103830343, LOC103855299, LOC103844460, LOC103852804, LOC103846872, LOC103857559, LOC103842862, LOC103856479, LOC103837798, LOC103872647, LOC103863503, LOC103833627, LOC103841495, LOC103835070, LOC103874775, LOC103835115, LOC103853361, LOC103866278,
LOC103847107, LOC103873260, LOC103841408, LOC103852198, LOC103854954, LOC103874087, LOC103847463, LOC103840394, LOC103828592, LOC103873369, LOC103868300, LOC103848923, LOC103853836, LOC103837721, LOC103853941, LOC103829244, LOC103830810, LOC103849759, LOC103874284, LOC103855717, LOC103837909, LOC103868722, LOC103864516, LOC103841071, LOC103868152,
LOC103873120, LOC103873395, LOC103856576, LOC103860330, LOC103831827, LOC103837318, LOC103859299, LOC103832685, LOC103868144, LOC103830477, LOC103845227, LOC103839854, LOC103852483, LOC103858868, LOC103868158, LOC103830052, LOC103846646, LOC103839517, LOC103869153, LOC103858101, LOC103866348, LOC103837614, LOC103843034, LOC103847331, LOC103865122,
LOC103838169, LOC103874354, LOC103839960, LOC103850442, LOC103835114, LOC103855956, LOC103827930, LOC103839785, LOC103863395, LOC103859200, LOC103845308, LOC103872714, LOC103860862, LOC103859934, LOC103840613, LOC103836021, LOC103835963, LOC103834187, LOC103833932, LOC103864256, LOC103874136, LOC103855272, LOC103837292, LOC103838532, LOC103843009,
LOC103837613, LOC103868642, LOC103863663, LOC103830734, LOC103835849, LOC103872451, LOC103870367, LOC103844449, LOC103833952, LOC103830950, LOC103835252, LOC103856943, LOC103860568, LOC103861297, LOC103862456, LOC103832449, LOC103827898, LOC103842380, LOC103863467, LOC103855850, LOC103830053, LOC103840725, LOC103839381, LOC103832575, LOC103857597,
LOC103871126, LOC103859301, LOC103852463, LOC103870545, LOC103855932, TRNAP-AGG, LOC103850125, LOC103854368, LOC103868427, LOC103843559, LOC103854180, LOC103835663, LOC103873828, LOC103837864, LOC103866138, LOC103841834, LOC103848606, LOC103859210, LOC103838571, LOC103831347, LOC103857888, LOC103835036, LOC103859225, LOC103834278, LOC103866625,
LOC103843534, LOC103844288, LOC103873831, LOC103842322, LOC103856566, LOC103865176, LOC103835056, LOC103859708, LOC103872319, LOC103873166, LOC103870516, LOC103849623, LOC103827784, LOC103839648, LOC103832144, LOC103839399, LOC103840639, LOC103858132, LOC103832924, TRNAG-UCC, LOC103852631, LOC103829058, LOC103870024, LOC103855670, LOC103869537,
LOC103872550, LOC103871251, LOC103834616, LOC103855992, LOC103837915, LOC103840064, LOC103843969, LOC103836983, LOC103858018, LOC103834593, LOC103836241, LOC103844193, LOC103844089, LOC103834742, LOC103850045, LOC103856448, LOC103854320, LOC103860512, LOC103842558, LOC103841868, LOC103856149, LOC103858782, LOC103854501, LOC103830823, LOC103869859,
LOC103839142, LOC103870307, LOC103844823, LOC103859684, LOC103856977, LOC103866736, LOC103843926, LOC103842040, LOC103851678, LOC103860260, LOC103840662, LOC103842838, LOC103839670, LOC103848475, LOC103854533, LOC103859616, LOC103858611, LOC103863886, LOC103866791, LOC103842160, LOC103858720, LOC103829346, LOC103839483, LOC103836451, LOC103844552,
LOC103838331, LOC103842301, LOC103864638, LOC103841653, LOC103867230, LOC103850639, TRNAE-CUC, LOC103860604, LOC103871617, LOC103862309, LOC103831899, LOC103859762, LOC103852318, LOC103842739, LOC103871229, LOC103865759, LOC103840754, LOC103827975, LOC103867377, LOC103830899, LOC103842198, LOC103865330, LOC103874571, LOC103849824, LOC103874441,
LOC103833121, LOC103837228, LOC103843466, LOC103858152, LOC103865000, LOC103840112, LOC103838413, LOC103847106, LOC103249144, LOC103858741, LOC103844158, LOC103860131, LOC103875289, LOC103850462, LOC103833650, LOC103852866, LOC103851975, LOC103873829, LOC103836207, LOC103838578, LOC103829846, LOC103869324, LOC103832486, LOC103860061, LOC103834502,
LOC103857121, LOC103859033, LOC103849548, LOC103836130, LOC103873254, LOC103843966, LOC103860368, LOC103863523, LOC103837703, LOC103851577, LOC103854806, LOC103847075, LOC103866627, LOC103867980, LOC103865426, LOC103863665, LOC103835584, LOC103859207, LOC103871727, LOC103864104, LOC103830104, LOC103846549, LOC103827819, LOC103834456, LOC103856798,
LOC103856615, LOC103841882, LOC103866649, LOC103859920, LOC103852760, LOC103832857, LOC103859549, LOC103843044, LOC103870517, LOC103830814, LOC103834272, LOC103842645, LOC103873836, LOC103843079, LOC103866989, LOC103854284, LOC103841302, LOC103867017, LOC103863411, LOC103845659, LOC103860796, LOC103867298, LOC103872813, LOC103859894, LOC103869222,
LOC103856390, LOC103853782, LOC103860247, LOC103869082, LOC103844168, LOC103844781, LOC103861282, LOC103859617, LOC103834269, LOC103840900, LOC103858016, LOC103849881, LOC103869251, LOC103849541, LOC103873945, LOC103843046, LOC103838271, LOC103866902, LOC103850805, LOC103829800, LOC103865123, LOC103854897, LOC103871842, LOC103871255, LOC103830018,
LOC103848465, LOC103855779, LOC103858321, LOC103857525, TRNAI-AAU, LOC103862594, LOC103869249, LOC103860408, LOC103839937, LOC103833684, LOC103850316, LOC103838012, LOC103865726, LOC103829555, LOC103852367, LOC103868531, LOC103847805, LOC103859810, LOC103854006, LOC103832485, LOC103838316, LOC103872294, LOC103843416, LOC103834793, LOC103865860,
LOC103853220, LOC103861025, LOC103854503, LOC103870262, LOC103871829, LOC103871873, LOC103849568, LOC103865691, LOC103851604, LOC103864161, LOC103852661, LOC103827711, LOC103869477, LOC103865250, LOC103835741, LOC103855182, LOC103855949, LOC103855558, LOC103836054, LOC103837300, LOC103858885, LOC103838666, LOC103843709, LOC103838483, LOC103847042,
LOC103844024, LOC103847460, LOC103874309, LOC103830725, LOC103863413, LOC103846736, LOC103863956, TRNAP-UGG, LOC103837355, LOC103869333, LOC103831914, LOC103838157, LOC103870218, LOC103840303, LOC103847101, LOC103858991, LOC103836932, LOC103859060, LOC103841967, LOC103829190, LOC103844048, LOC103850399, LOC103866230, LOC103857131, LOC103852559,
LOC103862379, LOC103831806, LOC103832031, LOC103833999, LOC103832320, LOC103843387, LOC103843689, LOC103844160, LOC103827597, LOC103841936, LOC103839918, LOC103860503, LOC103845921, LOC103834275, LOC103856316, LOC103841169, LOC103867395, LOC103875106, LOC103864097, LOC103843347, LOC103851272, LOC103845395, LOC103855225, LOC103846522, LOC103831740,
LOC103843351, LOC103869628, LOC103853356, LOC103853594, LOC103865862, LOC103868354, LOC103838107, LOC103850823, LOC103834662, LOC103846271, LOC103866624, LOC103867686, LOC103837151, LOC103873422, LOC103851321, LOC103859295, LOC103839193, LOC103850297, LOC103841056, LOC103861593, LOC103830689, LOC103868631, LOC103860563, LOC103840482, LOC103863457,
LOC103837812, LOC103869499, LOC103859548, LOC103861299, LOC103842376, LOC103833855, LOC103835283, LOC103858351, LOC103871966, LOC103835408, LOC103874209, LOC103869563, LOC103835328, LOC103864579, LOC103866918, LOC103829227, LOC103855869, LOC103855158, LOC103857449, LOC103874283, LOC103840664, LOC103866742, LOC103851521, LOC103854163, LOC103861363,
LOC103838693, LOC103859493, LOC103868664, LOC103853069, LOC103835854, LOC103855738, LOC103827994, LOC103854702, LOC103846518, LOC103856575, LOC103840576, LOC103831678, LOC103855005, LOC103837240, LOC103846243, LOC103831240, LOC103842806, LOC103859149, LOC103851658, LOC103853146, LOC103829145, LOC103843317, LOC103875003, LOC103840712, LOC103859939,
LOC103864258, LOC103867182, LOC103873667, LOC103868064, LOC103842643, LOC103850455, LOC103830437, LOC103848520, LOC103874104, LOC103840480, LOC103844785, LOC103867876, LOC103868739, LOC103860192, LOC103866137, LOC103854283, LOC103857852, LOC103848716, LOC103850294, LOC103866566, LOC103868734, LOC103843310, LOC103853078, TRNAP-CGG, LOC103840678,
LOC103842576, LOC103832358, LOC103859148, LOC103838730, LOC103861992, LOC103849166, LOC103829715, LOC103842863, LOC103850121, LOC103829818, LOC103838206, LOC103856052, LOC103841790, LOC103875133, LOC103835337, LOC103852857, LOC103873474, LOC103839173, LOC103837219, LOC103849397, LOC103866561, LOC103838030, LOC103853008, LOC103843785, LOC103827839,
LOC103853067, LOC103849638, LOC103838996, LOC103859877, LOC103832248, LOC103871768, LOC103840734, LOC103873825, LOC103874808, LOC103843870, LOC103872950, LOC103841680, LOC103871770, LOC103844032, LOC103841937, LOC103860864, LOC103851963, LOC103835904, LOC103849383, LOC103867491, LOC103846606, LOC103831894, LOC103852133, LOC103871235, LOC103833351,
LOC103841807, LOC103841489, LOC103837261, MIR1140, LOC103832871, LOC103853556, LOC103861304, LOC103828696, LOC103868077, LOC103854953, LOC103829559, LOC103860975, LOC103840502, LOC103869374, LOC103858437, LOC103832528, LOC103860830, LOC103832434, LOC103836587, LOC103855228, LOC103858824, LOC103854469, LOC103869532, LOC103868568, LOC103869493,
LOC103873370, LOC103832655, LOC103859674, LOC103863085, LOC103869211, LOC103858760, LOC103867875, LOC103833506, LOC103831024, LOC103842073, LOC103857952, LOC103842868, LOC103864054, LOC103869010, LOC103861647, LOC103839619, LOC103831614, LOC103872671, LOC103837941, LOC103867372, LOC103848328, LOC103862536, LOC103831099, LOC103845927, LOC103828394,
LOC103863284, LOC103845517, LOC103849903, LOC103842251, LOC103846160, LOC103847574, LOC103854475, LOC103832587, LOC103836950, LOC103873309, LOC103856551, LOC103840430, LOC103855312, LOC103853185, LOC103845900, LOC103845940, LOC103874578, LOC103856315, LOC103859933, LOC103847348, LOC103851131, LOC103852887, LOC103845513, LOC103837659, LOC103856737,
LOC103856062, LOC103854532, LOC103864117, LOC103852679, LOC103859556, LOC103865713, LOC103860679, LOC103863165, LOC103867498, LOC103830612, LOC103871908, LOC103851293, LOC103845570, LOC103866106, LOC103845532, LOC103870636, LOC103843209, LOC103868106, LOC103832267, LOC103857811, LOC103857620, LOC103861834, LOC103841805, LOC103842377, LOC103865745,
LOC103847061, LOC103862190, LOC103863856, LOC103854470, LOC103830863, LOC103851287, LOC103843726, LOC103861968, LOC103841679, LOC103839358, LOC103866773, LOC103852062, LOC103845297, LOC103857982, LOC103852387, TRNAQ-CUG, LOC103861735, LOC103843554, LOC103857596, LOC103840750, LOC103829946, LOC103833534, LOC103827943, LOC103846927, LOC103843010,
LOC103866845, LOC103852708, LOC103851530, LOC103875000, LOC103840016, LOC103828962, LOC103834273, LOC103845032, LOC103867625, LOC103872322, LOC103858090, LOC103855464, LOC103830561, LOC103874239, LOC103860142, LOC103870060, LOC103831353

Regulon: LOC103851754 targets
